Coenzyme metabolism > coenzyme A biosynthesis > pantothenate biosynthesis > pantoate:beta-alanine ligase
Ceratophyllum demersum, MapMan bin assignment (PLAZA 5.0)

Identifier: 7.4.1.2
Parent bin: Coenzyme metabolism > coenzyme A biosynthesis > pantothenate biosynthesis

Genes assigned to this bin (1):
- CDE01G0096
